Organism: Solibacillus silvestris StLB046, genome GCF_000271325.1 (Bacilli); 2 of 2 orthologous groups of one pathway present.

- AdhE, Succinate-semialdehyde dehydrogenase (COG1012; EC 1.2.1.16): SSIL_RS00540 (WP_014822326.1, 476 aa), SSIL_RS01025 (WP_014822392.1, 508 aa), SSIL_RS01040 (WP_014822395.1, 476 aa), SSIL_RS02890 (WP_014822618.1, 514 aa), SSIL_RS04155 (WP_014822782.1, 505 aa), SSIL_RS06935 (WP_014823183.1, 483 aa), SSIL_RS09205 (WP_014823513.1, 463 aa), SSIL_RS09310 (WP_014823531.1, 440 aa), SSIL_RS09905 (WP_014823633.1, 498 aa), SSIL_RS13100 (WP_014824174.1, 475 aa), SSIL_RS13615 (WP_008404766.1, 505 aa), SSIL_RS16555 (WP_014824595.1, 462 aa), SSIL_RS18170 (WP_014824816.1, 506 aa), SSIL_RS18565 (WP_014824871.1, 493 aa)
  (1) succinate semialdehyde + NADP(+) + H2O = succinate + NADPH + 2 H(+). (2) succinate semialdehyde + NAD(+) + H2O = succinate + NADH + 2 H(+)
- PutA, Proline dehydrogenase (COG0506; EC 1.5.5.2): SSIL_RS02520 (WP_014822559.1, 323 aa), SSIL_RS02880 (WP_014822616.1, 324 aa)
  L-proline + a quinone = (S)-1-pyrroline-5-carboxylate + a quinol + H(+)

Pathway or system: Proline degradation.
